A KEGG organism pathway
Organism: Lotus japonicus (Eukaryotes > Plants > Eudicots > Pea family)
Genes are placed on KEGG's reference pathway by orthology. The organism may not use every step.

Reaction sequence 1:
(1) L-Aspartate => Iminoaspartate. L-Aspartate + Oxygen <=> Iminoaspartate + Hydrogen peroxide (R00481, EC 1.4.3.16). Catalysed by L-aspartate oxidase: Lj2g3v1012870.2, Lj2g3v1012880.1.
(2) Iminoaspartate => Quinolinate. Quinolinate + 2 H2O + Orthophosphate <=> Iminoaspartate + Glycerone phosphate (R04292, EC 2.5.1.72). Catalysed by quinolinate synthase: Lj4g3v1414240.1.
(3) Quinolinate => Nicotinate D-ribonucleotide. Nicotinate D-ribonucleotide + Diphosphate + CO2 <=> Quinolinate + 5-Phospho-alpha-D-ribose 1-diphosphate (R03348, EC 2.4.2.19). Catalysed by nicotinate-nucleotide pyrophosphorylase (carboxylating): Lj0g3v0143669.1.
(4) Nicotinate D-ribonucleotide <=> Deamino-NAD+. ATP + Nicotinate D-ribonucleotide <=> Diphosphate + Deamino-NAD+ (R03005, EC 2.7.7.1, 2.7.7.18). Catalysed by nicotinamide mononucleotide adenylyltransferase: Lj0g3v0292869.1, Lj0g3v0292869.2, Lj2g3v3292420.2, Lj0g3v0068519.1, Lj0g3v0068519.2, Lj0g3v0068519.3.
(5) Deamino-NAD+ => NAD+. ATP + Deamino-NAD+ + L-Glutamine + H2O <=> AMP + Diphosphate + NAD+ + L-Glutamate (R00257, EC 6.3.5.1). Catalysed by NAD+ synthase (glutamine-hydrolysing): Lj4g3v3014500.1, Lj4g3v3014500.2.

Further reactions:
- Nicotinate D-ribonucleotide <=> Nicotinate. Nicotinate D-ribonucleotide + Diphosphate + ADP + Orthophosphate <=> Nicotinate + 5-Phospho-alpha-D-ribose 1-diphosphate + ATP + H2O + H+ (R01724, EC 6.3.4.21). Catalysed by nicotinate phosphoribosyltransferase: Lj0g3v0312549.1.
- Nicotinate D-ribonucleotide => Nicotinate D-ribonucleoside. Nicotinate D-ribonucleotide + H2O <=> Nicotinate D-ribonucleoside + Orthophosphate (R03346, EC 3.1.3.5, 3.1.3.-). Catalysed by 5'/3'-nucleotidase: Lj1g3v3905660.1, Lj1g3v0084840.1, Lj3g3v0323360.1; pyrimidine and pyridine-specific 5'-nucleotidase: Lj0g3v0165669.1, Lj5g3v1538690.1, Lj5g3v1538690.2, Lj5g3v1538690.3.
- Nicotinate D-ribonucleoside => Nicotinate. Nicotinate D-ribonucleoside + H2O <=> Nicotinate + D-Ribose (R10046, EC 3.2.2.3). Catalysed by uridine nucleosidase: Lj1g3v4714110.1.
- Deamino-NAD+ => Nicotinate D-ribonucleotide. Deamino-NAD+ + H2O <=> AMP + Nicotinate D-ribonucleotide (R03004, EC 3.6.1.22, 3.6.1.9). Catalysed by ectonucleotide pyrophosphatase/phosphodiesterase family member 1/3: Lj4g3v3015220.1, Lj2g3v0912060.2; NAD+ diphosphatase: Lj0g3v0334059.2, Lj4g3v1865760.1, Lj4g3v1865760.2, Lj4g3v1865760.3, Lj0g3v0334059.1; ADP-ribose/NAD+ diphosphatase: Lj4g3v0109380.1, Lj6g3v0739980.1, Lj6g3v0214770.1.
- NAD+ => Nicotinamide D-ribonucleotide. NAD+ + H2O <=> AMP + Nicotinamide D-ribonucleotide (R00103, EC 3.6.1.22, 3.6.1.9). Catalysed by ectonucleotide pyrophosphatase/phosphodiesterase family member 1/3: Lj4g3v3015220.1, Lj2g3v0912060.2; NAD+ diphosphatase: Lj0g3v0334059.2, Lj4g3v1865760.1, Lj4g3v1865760.2, Lj4g3v1865760.3, Lj0g3v0334059.1; ADP-ribose/NAD+ diphosphatase: Lj4g3v0109380.1, Lj6g3v0739980.1, Lj6g3v0214770.1.
- Nicotinamide D-ribonucleotide <=> NAD+. ATP + Nicotinamide D-ribonucleotide <=> Diphosphate + NAD+ (R00137, EC 2.7.7.1, 2.7.7.18). Catalysed by nicotinamide mononucleotide adenylyltransferase: Lj0g3v0292869.1, Lj0g3v0292869.2, Lj2g3v3292420.2, Lj0g3v0068519.1, Lj0g3v0068519.2, Lj0g3v0068519.3.
- NAD+ => NADP+. ATP + NAD+ <=> ADP + NADP+ (R00104, EC 2.7.1.23). Catalysed by NAD+ kinase: Lj0g3v0045609.2, Lj5g3v1815040.1, Lj1g3v0884410.1, Lj3g3v3611550.1.
- NAD+ => Nicotinamide. NAD+ + Histone N6-acetyl-L-lysine + H2O <=> Nicotinamide + Histone-L-lysine + O-Acetyl-ADP-ribose + H+ (R10633, EC 2.3.1.286). Catalysed by NAD-dependent protein deacetylase/lipoamidase sirtuin 4: Lj1g3v1356820.1; NAD-dependent protein deacetylase sirtuin 6: Lj6g3v0738970.1, Lj6g3v0738970.2, Lj6g3v0738970.3.
- NAD+ => Nicotinamide. NAD+ + Protein N6-acetyl-L-lysine + H2O <=> Nicotinamide + Protein lysine + O-Acetyl-ADP-ribose + H+ (R10634, EC 2.3.1.286). Catalysed by NAD-dependent protein deacetylase/lipoamidase sirtuin 4: Lj1g3v1356820.1; NAD-dependent protein deacetylase sirtuin 6: Lj6g3v0738970.1, Lj6g3v0738970.2, Lj6g3v0738970.3.
- Nicotinamide D-ribonucleotide => Nicotinamide-beta-riboside. Nicotinamide D-ribonucleotide + H2O <=> Nicotinamide-beta-riboside + Orthophosphate (R02323, EC 3.1.3.5, 3.1.3.-). Catalysed by 5'/3'-nucleotidase: Lj1g3v3905660.1, Lj1g3v0084840.1, Lj3g3v0323360.1; pyrimidine and pyridine-specific 5'-nucleotidase: Lj0g3v0165669.1, Lj5g3v1538690.1, Lj5g3v1538690.2, Lj5g3v1538690.3.
- Nicotinamide-beta-riboside => Nicotinamide. Nicotinamide-beta-riboside + H2O <=> Nicotinamide + D-Ribose (R01273, EC 3.2.2.3). Catalysed by uridine nucleosidase: Lj1g3v4714110.1.

The pathway described above: Nicotinate and nicotinamide metabolism - Lotus japonicus
KEGG pathway lja00760
Class: Metabolism > Metabolism of cofactors and vitamins

Modules complete in this genome:
- NAD biosynthesis, aspartate => quinolinate => NAD (M00115)
